3',5'-cyclic AMP degradation in Carlito syrichta

Class: Purine metabolism. Proteins placed by automatic annotation (unreviewed entries).

Sub-pathway: AMP from 3',5'-cyclic AMP
Step 1 of 1: 3',5'-cyclic-AMP phosphodiesterase (EC 3.1.4.53). Genes: PDE4A (A0A1U7SQC1), PDE8B (A0A1U7T1U4), PDE4B (A0A1U7TTX9), PDE4D (A0A1U7TVG6)
  3',5'-cyclic AMP + H2O = AMP + H(+) [RHEA:25277]

Not placed at a step:
Other members. Genes: PDE8A (A0A1U7TR71)
